External stimuli response > symbiont > symbiosis signalling pathway > CCaMK-IPD3 kinase complex > component CCaMK
Cucumis sativus L., MapMan bin assignment (PLAZA 5.0)

Identifier: 26.10.1.5.1
Parent bin: External stimuli response > symbiont > symbiosis signalling pathway > CCaMK-IPD3 kinase complex

Genes assigned to this bin (1):
- CsaV3_6G004640
